Organism: Blastococcus haudaquaticus. Proteins placed by automatic annotation (unreviewed entries).

Other members. Genes: SAMN06272739_2914 (A0A286GZR5)

Pathway: protein glycosylation (protein modification) in Blastococcus haudaquaticus.
